A KEGG organism pathway
Organism: Proteus sp. CD3 (Prokaryotes > Bacteria > Enterobacteria > Proteus)
The steps and any description are KEGG's general ones. This genome's genes are matched to them by orthology.

Interactions and regulation (reference wiring, genes placed by orthology):
Sulfate/Thiosulfate is linked to the complex of BTA34_10910 [cysA] + BTA34_10915 [cysW] + BTA34_10920 [cysU] + BTA34_10925 [cysP] (relation type not given).
Orthophosphate is linked to the complex of BTA34_15760 [pstB] + BTA34_15755 [pstA] + BTA34_15750 [pstC] + BTA34_15745 [pstS] (relation type not given).
L-Arginine is linked to the complex of BTA34_04645 [artP] + BTA34_04635 [artQ] + artM + BTA34_04640 [artI] (relation type not given).
L-Glutamate/L-Aspartate is linked to the complex of BTA34_03745 [gltJ] + BTA34_03750 [gltI] (relation type not given).
Spermidine/Putrescine is linked to the complex of BTA34_14950 [potA] + BTA34_14945 [potB] + BTA34_14940 [potC] + BTA34_14935 [potD] (relation type not given).
Thiamine is linked to the complex of thiQ + thiP + BTA34_13460 [thiB] (relation type not given).
Fe3+ is linked to the complex of fbpC + BTA34_02655 [afuB] + BTA34_02660 [afuA] (relation type not given).
Molybdate is linked to the complex of BTA34_04140 [modF] + BTA34_04200 [modC]/BTA34_09205 [modC] + modB/BTA34_09210 [modB] + BTA34_04190 [modA]/BTA34_09215 [modA]/BTA34_12835 [modA] (relation type not given).
Lipoprotein is linked to the complex of BTA34_05540 [lolD] + BTA34_05535 [lolC_E_F]/BTA34_05545 [lolC_E_F] (relation type not given).
Lipopolysaccharide is linked to the complex of BTA34_01285 [lptB] + BTA34_00405 [lptG] + BTA34_00400 [lptF] (relation type not given).
Betaine/Choline/L-Proline is linked to the complex of BTA34_03630 [proV] + BTA34_03625 [proW] + BTA34_03620 [proX] (relation type not given).
D-Methionine is linked to the complex of BTA34_04740 [metN]/BTA34_13140 [metN] + BTA34_04745 [metI]/BTA34_13145 [metI] + metQ group (metQ, BTA34_04750 [metQ], BTA34_07045 [metQ], BTA34_13150 [metQ]) (relation type not given).
Oligopeptide is linked to the complex of BTA34_08840 [oppF] + BTA34_08845 [oppD] + BTA34_08850 [oppC] + oppB + BTA34_06830 [oppA]/BTA34_08860 [oppA]/BTA34_08865 [oppA] (relation type not given).
Dipeptide/Heme/5-Aminolevulinate is linked to the complex of BTA34_15520 [dppF] + BTA34_15525 [dppD] + BTA34_15530 [dppC] + BTA34_15535 [dppB] + BTA34_15540 [dppA] (relation type not given).
Nickel(2+) is linked to the complex of BTA34_16005 [nikE] + BTA34_16010 [nikD] + BTA34_16015 [nikC] + BTA34_16020 [nikB] + BTA34_16025 [nikA] (relation type not given).
Phospholipid is linked to the complex of BTA34_01315 [mlaF] + BTA34_01320 [mlaE] + BTA34_01330 [mlaC] + BTA34_01325 [mlaD] + BTA34_01335 [mlaB] (relation type not given).
Vitamin B12 is linked to the complex of BTA34_06460 [btuD] + BTA34_06455 [btuC] + BTA34_02760 [btuF] (relation type not given).
Coelichelin/Fe-enterobactin is linked to the complex of BTA34_16810 [fepB] + BTA34_16815 [fepD] + fecE + BTA34_16820 [fepG] (relation type not given).
Fe(III)hydroxamate is linked to the complex of BTA34_07565 [fhuD] + BTA34_07570 [fhuB] + BTA34_07560 [fhuC] (relation type not given).
Zinc cation is linked to the complex of BTA34_08340 [znuC] + BTA34_08345 [znuB] + BTA34_08335 [znuA] (relation type not given).
Fe2+/Manganese is linked to the complex of BTA34_06375 [sitB] + BTA34_06365 [sitD] + BTA34_06370 [sitC] + BTA34_06380 [sitA] (relation type not given).
AI-2/D-Ribose/D-Xylose is linked to the complex of BTA34_02140 [rbsA] + BTA34_02135 [rbsC] + BTA34_02130 [rbsB] (relation type not given).
Biotin is linked to the complex of BTA34_08580 [ecfT] + BTA34_08585 [ecfA1] + BTA34_08590 [ecfA2] (relation type not given).
sn-Glycerol 3-phosphate is linked to the complex of ugpC + BTA34_01100 [ugpE] + BTA34_01105 [ugpA] + BTA34_01110 [ugpB] (relation type not given).

Genes:
BTA34_10925: thiosulfate transporter subunit [K02048]
BTA34_17210: sulfate transporter subunit [K23163]
BTA34_10920: sulfate ABC transporter permease subunit CysT [K02046]
BTA34_10915: sulfate ABC transporter permease subunit CysW [K02047]
BTA34_10910: sulfate ABC transporter ATP-binding protein [K02045; EC 7.3.2.3]
BTA34_04190: molybdate ABC transporter substrate-binding protein [K02020]
BTA34_09215: molybdate ABC transporter substrate-binding protein [K02020]
BTA34_12835: hypothetical protein [K02020]
modB (BTA34_04195): molybdate ABC transporter permease [K02018]
BTA34_09210: ABC transporter [K02018]
BTA34_04200: molybdenum ABC transporter ATP-binding protein [K02017; EC 7.3.2.5]
BTA34_09205: iron ABC transporter ATP-binding protein [K02017; EC 7.3.2.5]
BTA34_04140: molybdate ABC transporter ATP-binding protein ModF [K05776]
BTA34_02660: hypothetical protein [K02012]
BTA34_02655: iron ABC transporter permease [K02011]
fbpC (BTA34_02650): ABC transporter ATP-binding protein [K02010; EC 7.2.2.7]
BTA34_13460: thiamine ABC transporter substrate binding subunit [K02064]
thiP (BTA34_13465): thiamine/thiamine pyrophosphate ABC transporter permease ThiP [K02063]
thiQ (BTA34_13470): thiamine ABC transporter ATP-binding protein [K02062; EC 7.6.2.15]
BTA34_14935: spermidine/putrescine ABC transporter substrate-binding protein PotD [K11069]
BTA34_14940: spermidine/putrescine ABC transporter permease PotC [K11070]
BTA34_14945: spermidine/putrescine ABC transporter permease PotB [K11071]
BTA34_14950: putrescine/spermidine ABC transporter ATP-binding protein [K11072; EC 7.6.2.11]
BTA34_03620: glycine betaine ABC transporter substrate-binding protein [K02002]
BTA34_03625: proline/betaine ABC transporter permease ProW [K02001]
BTA34_03630: glycine betaine/L-proline ABC transporter ATP-binding protein [K02000; EC 7.6.2.9]
BTA34_01330: phospholipid-binding protein MlaC [K07323]
BTA34_01325: outer membrane lipid asymmetry maintenance protein MlaD [K02067]
BTA34_01320: ABC transporter permease [K02066]
BTA34_01335: anti-sigma B factor antagonist [K07122]
BTA34_01315: phospholipid ABC transporter ATP-binding protein MlaF [K02065]
BTA34_02130: D-ribose ABC transporter substrate-binding protein RbsB [K10439]
BTA34_02135: ribose ABC transporter permease [K10440]
BTA34_02140: ribose ABC transporter ATP-binding protein RbsA [K10441; EC 7.5.2.7]
BTA34_02145: D-ribose pyranase [K06726; EC 5.4.99.62]
BTA34_01110: sn-glycerol-3-phosphate ABC transporter substrate-binding protein [K05813]
BTA34_01105: glycerol-3-phosphate transporter permease [K05814]
BTA34_01100: glycerol-3-phosphate transporter [K05815]
ugpC (BTA34_01095): sn-glycerol-3-phosphate ABC transporter ATP-binding protein UgpC [K05816; EC 7.6.2.10]
BTA34_15745: phosphate ABC transporter substrate-binding protein PstS [K02040]
BTA34_15750: phosphate ABC transporter permease subunit PstC [K02037]
BTA34_15755: phosphate ABC transporter, permease protein PstA [K02038]
BTA34_15760: phosphate ABC transporter ATP-binding protein [K02036; EC 7.3.2.1]
BTA34_04640: arginine ABC transporter substrate-binding protein [K09997]
artM (BTA34_04630): arginine transporter permease subunit ArtM [K09998]
BTA34_04635: arginine transporter permease subunit ArtQ [K09999]
BTA34_04645: arginine ABC transporter ATP-binding protein ArtP [K10000; EC 7.4.2.1]
BTA34_03750: glutamate/aspartate ABC transporter substrate-binding protein [K10001]
BTA34_03745: amino acid ABC transporter permease [K10003]
BTA34_04750: hypothetical protein [K02073]
BTA34_07045: lipoprotein NlpA [K02073]
metQ (BTA34_07645): methionine ABC transporter substrate-binding protein MetQ [K02073]
BTA34_13150: methionine ABC transporter substrate-binding protein MetQ [K02073]
BTA34_04745: methionine ABC transporter permease [K02072]
BTA34_13145: DL-methionine transporter permease subunit [K02072]
BTA34_04740: methionine ABC transporter ATP-binding protein [K02071]
BTA34_13140: D-methionine ABC transporter, ATP-binding protein [K02071]
BTA34_06830: oligopeptide ABC transporter substrate-binding protein OppA [K15580]
BTA34_08860: oligopeptide ABC transporter substrate-binding protein OppA [K15580]
BTA34_08865: oligopeptide ABC transporter substrate-binding protein OppA [K15580]
oppB (BTA34_08855): oligopeptide transporter permease [K15581]
BTA34_08850: peptide ABC transporter permease [K15582]
BTA34_08845: oligopeptide ABC transporter ATP-binding protein OppD [K15583]
BTA34_08840: oligopeptide ABC transporter ATP-binding protein OppF [K10823]
BTA34_15540: ABC transporter substrate-binding protein [K12368]
BTA34_15535: dipeptide ABC transporter permease DppB [K12369]
BTA34_15530: dipeptide ABC transporter permease DppC [K12370]
BTA34_15525: dipeptide ABC transporter ATP-binding protein [K12371]
BTA34_15520: dipeptide ABC transporter ATP-binding protein [K12372]
BTA34_06775: peptide ABC transporter substrate-binding protein SapA [K19226]
BTA34_06770: antimicrobial peptide ABC transporter permease SapB [K19227]
BTA34_06765: antimicrobial peptide ABC transporter permease SapC [K19228]
BTA34_06760: peptide ABC transporter ATP-binding protein [K19229]
BTA34_06755: peptide ABC transporter ATP-binding protein [K19230]
BTA34_16025: nickel ABC transporter, nickel/metallophore periplasmic binding protein [K15584]
BTA34_16020: nickel ABC transporter permease subunit NikB [K15585]
BTA34_16015: nickel ABC transporter permease subunit NikC [K15586]
BTA34_16010: ABC transporter ATP-binding protein [K15587; EC 7.2.2.11]
BTA34_16005: peptide ABC transporter ATP-binding protein [K10824; EC 7.2.2.11]
BTA34_16810: Fe2+-enterobactin ABC transporter substrate-binding protein [K23185]
BTA34_16815: ABC transporter permease [K23186]
BTA34_16820: ABC transporter permease [K23187]
fecE (BTA34_16830): iron-dicitrate transporter ATP-binding subunit [K23188; EC 7.2.2.17, 7.2.2.-]
BTA34_07565: iron-hydroxamate ABC transporter substrate-binding protein [K23227]
BTA34_07570: Fe3+-hydroxamate ABC transporter permease FhuB [K23228]
BTA34_07560: ABC transporter [K10829; EC 7.2.2.16]
BTA34_02760: vitamin B12 ABC transporter substrate-binding protein BtuF [K06858]
BTA34_06455: vitamin B12 ABC transporter permease BtuC [K06073]
BTA34_06460: vitamin B12 ABC transporter ATP-binding protein BtuD [K06074; EC 7.6.2.8]
BTA34_08335: zinc ABC transporter substrate-binding protein [K09815]
BTA34_08345: zinc ABC transporter permease [K09816]
BTA34_08340: zinc ABC transporter ATP-binding protein ZnuC [K09817; EC 7.2.2.20]
BTA34_06380: metal ABC transporter substrate-binding protein [K11604]
BTA34_06370: hypothetical protein [K11605]
BTA34_06365: iron ABC transporter permease [K11606]
BTA34_06375: iron ABC transporter permease [K11607]
BTA34_08580: cobalt ABC transporter permease [K16785]
BTA34_08585: cobalt ABC transporter ATP-binding protein [K16786; EC 7.-.-.-]
BTA34_08590: ABC transporter ATP-binding protein [K16787; EC 7.-.-.-]
BTA34_05535: outer membrane-specific lipoprotein transporter subunit LolC [K09808]
BTA34_05545: lipoprotein transporter subunit LolE [K09808]
BTA34_05540: lipoprotein ABC transporter ATP-binding protein LolD [K09810; EC 7.6.2.-]
BTA34_00400: lipopolysaccharide ABC transporter permease LptF [K07091]
BTA34_00405: lipopolysaccharide ABC transporter permease LptG [K11720]
BTA34_01285: LPS export ABC transporter ATP-binding protein [K06861; EC 7.5.2.5]
BTA34_01060: cell division protein FtsX [K09811]
BTA34_01055: cell division ATP-binding protein FtsE [K09812]
BTA34_04830: lipid ABC transporter permease/ATP-binding protein [K11085; EC 7.5.2.6]
BTA34_02300: multidrug ABC transporter permease/ATP-binding protein [K18889]
BTA34_02305: multidrug ABC transporter permease/ATP-binding protein [K18890]
BTA34_03080: peptidase [K12536]
BTA34_04700: cysteine/glutathione ABC transporter ATP-binding protein/permease CydC [K16012]
BTA34_04705: cysteine/glutathione ABC transporter permease/ATP-binding protein CydD [K16013]
BTA34_04670: macrolide ABC transporter permease/ATP-binding protein MacB [K05685; EC 7.6.2.-]
BTA34_01610: hypothetical protein [K02471]

The pathway described above: ABC transporters - Proteus sp. CD3
KEGG pathway prot02010
Class: Environmental Information Processing > Membrane transport
